# Mxd4
Organism: Mus musculus (translated from human by orthology)
Evidence: text mining, prediction, high-throughput screens or automatic expansion of pathway diagrams; not curated as such by hand
Identifier: Q91VN7

Text-mined or predicted regulation:
1. Myc (Myc proto-oncogene protein) induces transcription of Mxd4 [ExTRI, FANTOM4, GEREDB, DoRothEA confidence D; PMID 12418961, 16167342]
2. Zbtb17 (Zinc finger and BTB domain-containing protein 17) induces transcription of Mxd4 [ExTRI, GEREDB; PMID 12418961, 16167342]
3. Fos (Protein c-Fos) regulates transcription of Mxd4 [PAZAR, DoRothEA confidence D; PMID 20139302]
4. Transcription factors without a cited paper, each regulates transcription of Mxd4: Ctcf, E2f4, Egr1, Ets1, Foxa1, Tfap2c, Vdr [PAZAR, DoRothEA confidence D]; Foxk1, Irf3, Thap1 [ReMap, DoRothEA confidence D]